Iron-sulfur cluster biosynthesis in Agathobacter ruminis

Class: Cofactor biosynthesis. Proteins placed by automatic annotation (unreviewed entries).

Member: cysteine desulfurase (EC 2.8.1.7). Genes: nifS (CSX02_07425, A0A2G3E2Z5)
  (sulfur carrier)-H + L-cysteine = (sulfur carrier)-SH + L-alanine [RHEA:43892]
